Organism: Candidatus Nitrososphaera evergladensis SR1. Proteins placed by automatic annotation (unreviewed entries).

Sub-pathway: L-threonine from L-aspartate
Step 1 of 5: aspartate kinase (EC 2.7.2.4). Genes: NTE_00933 (A0A075MUM1)
  L-aspartate + ATP = 4-phospho-L-aspartate + ADP [RHEA:23776]
Step 4 of 5: homoserine kinase (EC 2.7.1.39). Genes: thrB (NTE_02212, A0A075MRY1)
  L-homoserine + ATP = O-phospho-L-homoserine + ADP + H(+) [RHEA:13985]
Step 5 of 5: threonine synthase (EC 4.2.3.1). Genes: NTE_00076 (A0A075MM01)
  O-phospho-L-homoserine + H2O = L-threonine + phosphate [RHEA:10840]

Not placed at a step:
Other members. Genes: NTE_01853 (A0A075MRW6), NTE_03113 (A0A075MWX0)

Pathway: L-threonine biosynthesis (amino-acid biosynthesis) in Candidatus Nitrososphaera evergladensis SR1.
